Organism: Marmota monax. Proteins placed by automatic annotation (unreviewed entries).

Sub-pathway: protein N(6)-(lipoyl)lysine from octanoyl-[acyl-carrier-protein]
Step 1 of 2: lipoyl(octanoyl) transferase (EC 2.3.1.181). Genes: MONAX_5E011623 (A0A5E4BHC2)
  octanoyl-[ACP] + L-lysyl-[protein] = N(6)-octanoyl-L-lysyl-[protein] + holo-[ACP] + H(+) [RHEA:17665]
Step 2 of 2: lipoyl synthase (EC 2.8.1.8). Genes: LIAS (MONAX_5E034991, A0A5E4AN30)
  [[Fe-S] cluster scaffold protein carrying a second [4Fe-4S](2+) cluster] + N(6)-octanoyl-L-lysyl-[protein] + 2 oxidized [2Fe-2S]-[ferredoxin] + 2 S-adenosyl-L-methionine + 4 H(+) = [[Fe-S] cluster scaffold protein] + N(6)-[(R)-dihydrolipoyl]-L-lysyl-[protein] + 4 Fe(3+) + 2 hydrogen sulfide + 2 5'-deoxyadenosine + 2 L-methionine + 2 reduced [2Fe-2S]-[ferredoxin] [RHEA:16585]

Pathway: protein lipoylation via endogenous pathway (protein modification) in Marmota monax.
